Protein modification > glycosylation > N-linked glycosylation > dolichol-phosphate biosynthesis > polyprenol reductase (PPRD)
Acer truncatum, MapMan bin assignment (PLAZA 5.0)

Identifier: 18.1.1.1.1
Parent bin: Protein modification > glycosylation > N-linked glycosylation > dolichol-phosphate biosynthesis

Genes assigned to this bin (2):
- Atru.chr5.3157
- Atru.chr5.3170
